Organism: Beta vulgaris
Source: MapMan bin assignment (PLAZA 5.0)

Catalytic protein (2):
EL10Ac1g00991, EL10Ac3g07459

MapMan bin: Lipid metabolism > fatty acid biosynthesis > endoplasmic reticulum-localized fatty acid elongase (FAE) system > very long chain fatty acid elongation
Identifier: 5.1.6.2
Parent bin: Lipid metabolism > fatty acid biosynthesis > endoplasmic reticulum-localized fatty acid elongase (FAE) system
Child terms with annotated genes: Lipid metabolism > fatty acid biosynthesis > endoplasmic reticulum-localized fatty acid elongase (FAE) system > very long chain fatty acid elongation > catalytic protein (CER2) (2)
